Organism: Setaria italica
Source: MapMan bin assignment (PLAZA 5.0)

Catalytic subunit alpha (3):
Seita.2G004600, Seita.9G080800, Seita.9G081600

Regulatory subunit beta (3):
Seita.7G185600 Seita.9G318000 Seita.2G322400

MapMan bin: Protein modification > phosphorylation > CMGC protein kinase superfamily > CK-II protein kinase heterodimer
Identifier: 18.4.3.9
Parent bin: Protein modification > phosphorylation > CMGC protein kinase superfamily
Child terms with annotated genes: Protein modification > phosphorylation > CMGC protein kinase superfamily > CK-II protein kinase heterodimer > catalytic subunit alpha (3); Protein modification > phosphorylation > CMGC protein kinase superfamily > CK-II protein kinase heterodimer > regulatory subunit beta (3)
